Organism: Acinonyx jubatus. Proteins placed by automatic annotation (unreviewed entries).

Sub-pathway: phosphatidylcholine from phosphocholine
Step 1 of 2: choline-phosphate cytidylyltransferase (EC 2.7.7.15). Genes: PCYT1B (A0A6J1YZP2), PCYT1A (A0A6J1ZHF2)
  phosphocholine + CTP + H(+) = CDP-choline + diphosphate [RHEA:18997]

Not placed at a step:
Member: phosphatidylethanolamine N-methyltransferase (EC 2.1.1.17); phosphatidyl-N-methylethanolamine N-methyltransferase (EC 2.1.1.71). Genes: PEMT (A0A6J1YEH3)
  a 1,2-diacyl-sn-glycero-3-phosphoethanolamine + S-adenosyl-L-methionine = a 1,2-diacyl-sn-glycero-3-phospho-N-methylethanolamine + S-adenosyl-L-homocysteine + H(+) [RHEA:11164]
  a 1,2-diacyl-sn-glycero-3-phospho-N-methylethanolamine + S-adenosyl-L-methionine = a 1,2-diacyl-sn-glycero-3-phospho-N,N-dimethylethanolamine + S-adenosyl-L-homocysteine + H(+) [RHEA:32735]
  a 1,2-diacyl-sn-glycero-3-phospho-N,N-dimethylethanolamine + S-adenosyl-L-methionine = a 1,2-diacyl-sn-glycero-3-phosphocholine + S-adenosyl-L-homocysteine + H(+) [RHEA:32739]
  1,2-di-(9Z-octadecenoyl)-sn-glycero-3-phospho-N,N-dimethylethanolamine + S-adenosyl-L-methionine = 1,2-di-(9Z-octadecenoyl)-sn-glycero-3-phosphocholine + S-adenosyl-L-homocysteine + H(+) [RHEA:70623]
  1,2-di-(9Z,12Z,15Z-octadecatrienoyl)-sn-glycero-3-phospho-N-methylethanolamine + S-adenosyl-L-methionine = 1,2-di-(9Z,12Z,15Z-octadecatrienoyl)-sn-glycero-3-phospho-N,N-dimethylethanolamine + S-adenosyl-L-homocysteine + H(+) [RHEA:70755]
  1-hexadecanoyl-2-(4Z,7Z,10Z,13Z,16Z,19Z-docosahexaenoyl)-sn-glycero-3-phospho-N,N-dimethylethanolamine + S-adenosyl-L-methionine = 1-hexadecanoyl-2-(4Z,7Z,10Z,13Z,16Z,19Z-docosahexaenoyl)-sn-glycero-3-phosphocholine + S-adenosyl-L-homocysteine + H(+) [RHEA:70771]
  1,2-di-(9Z,12Z,15Z-octadecatrienoyl)-sn-glycero-3-phospho-N,N-dimethylethanolamine + S-adenosyl-L-methionine = 1,2-di-(9Z,12Z,15Z-octadecatrienoyl)-sn-glycero-3-phosphocholine + S-adenosyl-L-homocysteine + H(+) [RHEA:70759]
  1,2-di-(9Z,12Z-octadecadienoyl)-sn-glycero-3-phosphoethanolamine + S-adenosyl-L-methionine = 1,2-di-(9Z,12Z-octadecadienoyl)-sn-glycero-3-phospho-N-methylethanolamine + S-adenosyl-L-homocysteine + H(+) [RHEA:70739]
  1-hexadecanoyl-2-(4Z,7Z,10Z,13Z,16Z,19Z-docosahexaenoyl)-sn-glycero-3-phosphoethanolamine + S-adenosyl-L-methionine = 1-hexadecanoyl-2-(4Z,7Z,10Z,13Z,16Z,19Z-docosahexaenoyl)-sn-glycero-3-phospho-N-methylethanolamine + S-adenosyl-L-homocysteine + H(+) [RHEA:70763]
  1,2-di-(9Z,12Z,15Z-octadecatrienoyl)-sn-glycero-3-phosphoethanolamine + S-adenosyl-L-methionine = 1,2-di-(9Z,12Z,15Z-octadecatrienoyl)-sn-glycero-3-phospho-N-methylethanolamine + S-adenosyl-L-homocysteine + H(+) [RHEA:70751]
  1,2-di-(9Z,12Z-octadecadienoyl)-sn-glycero-3-phospho-N-methylethanolamine + S-adenosyl-L-methionine = 1,2-di-(9Z,12Z-octadecadienoyl)-sn-glycero-3-phospho-N,N-dimethylethanolamine + S-adenosyl-L-homocysteine + H(+) [RHEA:70743]
  1,2-di-(9Z-octadecenoyl)-sn-glycero-3-phosphoethanolamine + S-adenosyl-L-methionine = 1,2-di-(9Z-octadecenoyl)-sn-glycero-3-phospho-N-methylethanolamine + S-adenosyl-L-homocysteine + H(+) [RHEA:70619]
  1,2-di-(9Z-octadecenoyl)-sn-glycero-3-phospho-N-methylethanolamine + S-adenosyl-L-methionine = 1,2-di-(9Z-octadecenoyl)-sn-glycero-3-phospho-N,N-dimethylethanolamine + S-adenosyl-L-homocysteine + H(+) [RHEA:46112]
  1-hexadecanoyl-2-(4Z,7Z,10Z,13Z,16Z,19Z-docosahexaenoyl)-sn-glycero-3-phospho-N-methylethanolamine + S-adenosyl-L-methionine = 1-hexadecanoyl-2-(4Z,7Z,10Z,13Z,16Z,19Z-docosahexaenoyl)-sn-glycero-3-phospho-N,N-dimethylethanolamine + S-adenosyl-L-homocysteine + H(+) [RHEA:70767]
  1,2-di-(9Z,12Z-octadecadienoyl)-sn-glycero-3-phospho-N,N-dimethylethanolamine + S-adenosyl-L-methionine = 1,2-di-(9Z,12Z-octadecadienoyl)-sn-glycero-3-phosphocholine + S-adenosyl-L-homocysteine + H(+) [RHEA:70747]
Member: phosphatidylethanolamine N-methyltransferase (EC 2.1.1.17); phosphatidyl-N-methylethanolamine N-methyltransferase (EC 2.1.1.71). Genes: PEMT (A0A6J1YFT8)
  a 1,2-diacyl-sn-glycero-3-phosphoethanolamine + S-adenosyl-L-methionine = a 1,2-diacyl-sn-glycero-3-phospho-N-methylethanolamine + S-adenosyl-L-homocysteine + H(+) [RHEA:11164]
  a 1,2-diacyl-sn-glycero-3-phospho-N,N-dimethylethanolamine + S-adenosyl-L-methionine = a 1,2-diacyl-sn-glycero-3-phosphocholine + S-adenosyl-L-homocysteine + H(+) [RHEA:32739]
  a 1,2-diacyl-sn-glycero-3-phospho-N-methylethanolamine + S-adenosyl-L-methionine = a 1,2-diacyl-sn-glycero-3-phospho-N,N-dimethylethanolamine + S-adenosyl-L-homocysteine + H(+) [RHEA:32735]
  1,2-di-(9Z,12Z-octadecadienoyl)-sn-glycero-3-phospho-N,N-dimethylethanolamine + S-adenosyl-L-methionine = 1,2-di-(9Z,12Z-octadecadienoyl)-sn-glycero-3-phosphocholine + S-adenosyl-L-homocysteine + H(+) [RHEA:70747]
  1,2-di-(9Z,12Z,15Z-octadecatrienoyl)-sn-glycero-3-phospho-N-methylethanolamine + S-adenosyl-L-methionine = 1,2-di-(9Z,12Z,15Z-octadecatrienoyl)-sn-glycero-3-phospho-N,N-dimethylethanolamine + S-adenosyl-L-homocysteine + H(+) [RHEA:70755]
  1-hexadecanoyl-2-(4Z,7Z,10Z,13Z,16Z,19Z-docosahexaenoyl)-sn-glycero-3-phospho-N-methylethanolamine + S-adenosyl-L-methionine = 1-hexadecanoyl-2-(4Z,7Z,10Z,13Z,16Z,19Z-docosahexaenoyl)-sn-glycero-3-phospho-N,N-dimethylethanolamine + S-adenosyl-L-homocysteine + H(+) [RHEA:70767]
  1,2-di-(9Z,12Z-octadecadienoyl)-sn-glycero-3-phosphoethanolamine + S-adenosyl-L-methionine = 1,2-di-(9Z,12Z-octadecadienoyl)-sn-glycero-3-phospho-N-methylethanolamine + S-adenosyl-L-homocysteine + H(+) [RHEA:70739]
  1,2-di-(9Z-octadecenoyl)-sn-glycero-3-phospho-N,N-dimethylethanolamine + S-adenosyl-L-methionine = 1,2-di-(9Z-octadecenoyl)-sn-glycero-3-phosphocholine + S-adenosyl-L-homocysteine + H(+) [RHEA:70623]
  1-hexadecanoyl-2-(4Z,7Z,10Z,13Z,16Z,19Z-docosahexaenoyl)-sn-glycero-3-phospho-N,N-dimethylethanolamine + S-adenosyl-L-methionine = 1-hexadecanoyl-2-(4Z,7Z,10Z,13Z,16Z,19Z-docosahexaenoyl)-sn-glycero-3-phosphocholine + S-adenosyl-L-homocysteine + H(+) [RHEA:70771]
  1-hexadecanoyl-2-(4Z,7Z,10Z,13Z,16Z,19Z-docosahexaenoyl)-sn-glycero-3-phosphoethanolamine + S-adenosyl-L-methionine = 1-hexadecanoyl-2-(4Z,7Z,10Z,13Z,16Z,19Z-docosahexaenoyl)-sn-glycero-3-phospho-N-methylethanolamine + S-adenosyl-L-homocysteine + H(+) [RHEA:70763]
  1,2-di-(9Z-octadecenoyl)-sn-glycero-3-phosphoethanolamine + S-adenosyl-L-methionine = 1,2-di-(9Z-octadecenoyl)-sn-glycero-3-phospho-N-methylethanolamine + S-adenosyl-L-homocysteine + H(+) [RHEA:70619]
  1,2-di-(9Z,12Z,15Z-octadecatrienoyl)-sn-glycero-3-phosphoethanolamine + S-adenosyl-L-methionine = 1,2-di-(9Z,12Z,15Z-octadecatrienoyl)-sn-glycero-3-phospho-N-methylethanolamine + S-adenosyl-L-homocysteine + H(+) [RHEA:70751]
  1,2-di-(9Z-octadecenoyl)-sn-glycero-3-phospho-N-methylethanolamine + S-adenosyl-L-methionine = 1,2-di-(9Z-octadecenoyl)-sn-glycero-3-phospho-N,N-dimethylethanolamine + S-adenosyl-L-homocysteine + H(+) [RHEA:46112]
  1,2-di-(9Z,12Z,15Z-octadecatrienoyl)-sn-glycero-3-phospho-N,N-dimethylethanolamine + S-adenosyl-L-methionine = 1,2-di-(9Z,12Z,15Z-octadecatrienoyl)-sn-glycero-3-phosphocholine + S-adenosyl-L-homocysteine + H(+) [RHEA:70759]
  1,2-di-(9Z,12Z-octadecadienoyl)-sn-glycero-3-phospho-N-methylethanolamine + S-adenosyl-L-methionine = 1,2-di-(9Z,12Z-octadecadienoyl)-sn-glycero-3-phospho-N,N-dimethylethanolamine + S-adenosyl-L-homocysteine + H(+) [RHEA:70743]

Pathway: phosphatidylcholine biosynthesis (phospholipid metabolism) in Acinonyx jubatus.
